beta-Lactam resistance - Deinococcus proteolyticus
KEGG pathway dpt01501
Organism: Deinococcus proteolyticus (Prokaryotes > Bacteria > Deinococcota > Deinococcus)
The steps and any description are KEGG's general ones. This genome's genes are matched to them by orthology.
Class: Human Diseases > Drug resistance: antimicrobial

## Interactions and regulation (reference wiring, genes placed by orthology)
  Key: -> activation, -| inhibition, => induced expression, =| repressed expression, --- binding, -+- dissociation, ..> indirect effect, -/- lost interaction, ... state change.
  Deipr_1884 [penP] -| beta-Lactam antibiotics
  beta-Lactam antibiotics -| Deipr_1172 [mrcA]; Deipr_0909 [ftsI]

## Genes
  Deipr_1884: beta-lactamase, putative [K17836; EC 3.5.2.6]
  Deipr_1172: glycosyl transferase family 51 [K05366; EC 2.4.99.28, 3.4.16.4]
  Deipr_0909: Peptidoglycan glycosyltransferase [K03587; EC 3.4.16.4]
